Organism: Populus trichocarpa

Inferred computationally, by protein orthology, from the curated rice pathway; names of forms and residue numbers follow that pathway's proteins.

Steps:

Reaction 1: pyruvate + CoA-SH + NAD+ => acetyl-CoA + CO2 + NADH + H+
Reaction: PYR + CoA-SH + NAD+ => Ac-CoA + CO2 + NADH + H+
Compartment: mitochondrial matrix
Catalysed by: PDH complex, obsolete pyruvate dehydrogenase activity
Where:
  PYR = pyruvate
  CoA-SH = coenzyme A(4-)
  Ac-CoA = acetyl-CoA(4-)
  PDH complex = complex of 12 LPD E3:FAD complex, 20 PDH E1 heterotetramer, 20 PDH E2 trimer
  LPD E3:FAD complex = complex of FAD, Homologues of LPDE3-1 (LOC_OS01G22520.1)
  Homologues of LPDE3-1 (LOC_OS01G22520.1) = any of LPDE3-1 (LOC_OS01G22520.1) (Potri.010G151400.v4.1), LPDE3-1 (LOC_OS01G22520.1) (LOC7471086)
  PDH E1 heterotetramer = complex of 2 Ghost homologue of PDHE1A, 2 Ghost homologue of PDHE1B, 2 FAD
  PDH E2 trimer = complex of 3 Ghost homologue of PDHE2
Leads on, in another pathway, to: oxaloacetate + acetyl-CoA + H2O => citrate + CoA-SH

Members (2): LOC7471086, Potri.010G151400.v4.1

These steps make up the pathway: Mitochondrial pyruvate metabolism
Plant Reactome R-PTI-1119351; GO: pyruvate catabolic process (GO:0042867)

Part of: Generation of precursor metabolites and energy